A pathway in Rattus norvegicus.

Interactions:
- Snrpn -> Snrpn (transcription/translation)
- Snrpn -> SNURF (Snurf-ps2) (transcription/translation)
- Snrpn is converted to Spliceosomal A complex
- Spliceosomal A complex stimulates [mRNA processing Major splicing pathway]
- SNORD116@ leads to Nhlh2 + Pcsk1 (dashed line)
- Nhlh2 stimulates Pcsk1
- Pcsk1 -- Pcsk1
- Mkrn3 inhibits NKB (dashed line)
- Mkrn3 inhibits Gnrh1 (dashed line)
- NKB binds Tacr3
- Tacr3 stimulates Kiss1
- Kiss1 stimulates Gnrh1
- Gnrh1 stimulates LHB:Cga complex
- Gnrh1 stimulates Fshb:Cga complex
- Magel2 leads to Magel2
- Magel2 inhibits [Proteasome degradation pathway]
- Magel2 leads to Bbs4
- Magel2 binds Fez2:Fez1 complex
- [Proteasome degradation pathway] is converted to Fez2:Fez1 complex
- Bbs4 -- Bbs4
- Ndn leads to Ndn
- Ndn inhibits [Proteasome degradation pathway]
- Ndn binds MSX1 (this step stimulates DNA transcription; found for GT1-7 cells; PMID 18930956)
- Ndn leads to Bbs4
- Ndn binds Fez2:Fez1 complex
- Ndn stimulates Neurite outgrowth (with (Fez1, Prkcz); found for PC12 cells after NGF stimulation; PMID 15649943)
- SNORD115@ inhibits Alternate splicing (PMID 27931246)
- SNORD115@ binds Va RNA (found for POMC neurons; PMID 27931246)
- Alternate splicing is converted to (Exon I RNA, II RNA, III RNA, IV RNA, Va RNA, Vb RNA, VI RNA)
- Gabrg3 -> GABA(A) receptor subunit gamma (Gabrg2:Gabrg1:Gabrg3 complex) (transcription/translation) (stimulated by Gabrb3)
- GABA(A) receptor subunit gamma (Gabrg2:Gabrg1:Gabrg3 complex) binds [GABA(A) receptor]
- [GABA(A) receptor] inhibits Hypersensitive behaviour; Cleft palate; Epilepsy (dashed line; found for GABRB3(tm1Geh) mouse strain; PMID 9108119)
- Gabra5 -> Gabra5 (transcription/translation) (stimulated by Gabrb3)
- Gabra5 binds [GABA(A) receptor]
- Gabrb3 stimulates Stem cell differentiation (dashed line; found for mouse ESCs/NCSCs; PMID 28009282)
- Gabrb3 -> Gabrb3 (transcription/translation)
- Stem cell differentiation is converted to Melanocytes (dashed line)
- Gabrb3 binds [GABA(A) receptor]
- Ube3a binds Necab3:Ube3a complex
- Necab3:Ube3a complex inhibits Cdc6
- Cdc6 inhibits Transcription of INK4/ARF locus
- Transcription of INK4/ARF locus -> p16-INK4a (transcription/translation)
- Transcription of INK4/ARF locus -> ARF (transcription/translation)
- p16-INK4a -- p16-INK4a
- ARF inhibits Mdm2
- Mdm2 inhibits Tp53
- Tp53 stimulates [G2/M arrest]
- Tp53 stimulates [Apoptosis]
- Herc2 stimulates Oca2 (PMID 22065085)
- Herc2 stimulates ([DNA repair pathways], UBE2N, Rnf8) (PMID 20023648)
- Oca2 -> Oca2 (transcription/translation) (stimulated by Gabrb3)
- HTR2C -> HTR2C mRNA (transcription/translation) (stimulated by SNORD115@)
- HTR2C mRNA -> HTR2C (transcription/translation)
- Spliceosomal E complex is converted to Spliceosomal A complex
- Adenosine-to-inosine RNA-editing is converted to (Exon I RNA, II RNA, III RNA, IV RNA, Va RNA, Vb RNA, VI RNA)
- Necab3 stimulates Cdc6
- Dlx5 binds DNA transcription
- DNA transcription -> Gnrh1 (transcription/translation)
- Ins2 is converted to Ins2
- Ins2 is converted to Ins2 (catalysed by Pcsk1:Ca2+ complex)
- L-tyrosine is converted to L-dopaquinone (catalysed by Tyr; stimulated by Oca2, Slc45a2)
- L-dopaquinone stimulates [Melanin biosynthesis]
- Fez1 leads to Molecular motor kinesin (PMID 9971736, 15649943)
- Fez1 leads to Neurite/axonal outgrowth (evidence found in Ndn(tm2Stw) mice embryos (C57BL/6J line); PMID 15649943)
- Fez1 -- Fez1 (found for PC12 cells after NGF stimulation; PMID 15649943)
- Molecular motor kinesin leads to Axonal transport
- Fez1 stimulates Neurite outgrowth
- Bdnf is converted to Bdnf (catalysed by Pcsk1:Ca2+ complex)
- Oxt is converted to Oxt (catalysed by Pcsk1:Ca2+ complex)
- Pomc is converted to Pomc (catalysed by Pcsk1:Ca2+ complex)
- Ngf stimulates (Fez1, Prkcz)
- Gabrd binds [GABA(A) receptor]
- Pcm1:Bbs4 complex leads to Dynein microtubule based molecular motor
- Dynein microtubule based molecular motor leads to Formation of centrosomal microtubule organising centre
- GABA(A) receptor subunit rho (Gabrr1:Gabrr2:Gabrr3 complex) binds [GABA(A) receptor]
- Prkcz stimulates Fez1 (found for PC12 cells after NGF stimulation; PMID 15649943)
- Ghrl is converted to Ghrl (catalysed by Pcsk1:Ca2+ complex)
- Gnrh1 is converted to Gnrh1 (catalysed by Pcsk1:Ca2+ complex)
- Ghrh is converted to Ghrh (catalysed by Pcsk1:Ca2+ complex)
- Cdkn2b:p16-INK4a:Cdkn2c complex inhibits Ccnd1:Ccnd2:Cdk4 complex
- Cdkn2b:p16-INK4a:Cdkn2c complex inhibits Ccnd1:Ccnd2:Cdk6 complex
- Ccnd1:Ccnd2:Cdk4 complex inhibits Rb1
- Rb1 inhibits Necab3
- Necab3 stimulates [G1/S progression]
- Ccnd1:Ccnd2:Cdk6 complex inhibits Rb1
- Mdm4 inhibits Tp53

Also drawn, without a connecting line: Snord107; Snord64; SNORD109A; IPW; Nipa1; Cyfip1; PWRN1; NPAP1; Nipa2; SNORD109B; Atp10a; II RNA; IV RNA; III RNA; Vb RNA; Ins2

Genes and proteins (64): Htr2c, Ube2n, Rnf8, Slc45a2, Gabrd, Herc2, Ccnd1, Lhb, Mdm4, Fshb, Ccnd2, Gabrb3, Rb1, Cdkn2b, Cdc6, Tacr3, Kiss1, Oca2, Cga, Tyr, Tp53, Mdm2, Cdk4, Gabra5, Magel2, Cyfip1, Ghrh, Pcsk1, Tubgcp5, Nhlh2, Ins2, Pomc, Oxt, Gabrg3, Ghrl, Nipa2, Gnrh1, Nipa1, Atp10a, Snord107, Snurf-ps2, Snrpn, Ndn, Ube3a, Bdnf, Mkrn3, Snord64, Necab3, Cdkn2c, Cdk6, Msx1, Dlx5, Fez2, Pcm1, Fez1, Bbs4, Ngf, Prkcz, HTR2C mRNA, Gabrr1, Gabrr2, Gabrr3, Gabrg2, Gabrg1

Metabolites: L-dopaquinone (CHEBI:16852), L-tyrosine (CHEBI:58315), Ca2+ (CHEBI:29108)

Pathway name: Prader-Willi and Angelman syndrome
Organism: Rattus norvegicus. WikiPathways WP3998.
This pathway was inferred from Homo sapiens pathway WP3998.gpml (WP3998_r123316) with a 84.0% conversion rate.
Classified as: Prader-Willi syndrome; disease pathway; Angelman syndrome

Prader-Willi syndrome

Linked pathways: GABA(A) receptor; DNA repair pathways; Signaling pathway in Glioblastoma; G2/M arrest; Melanin biosynthesis; G1/S progression; Apoptosis; Peptide hormone biosynthesis; mRNA processing Major splicing pathway; Synthesis, secretion and deacylation of ghrelin; Insulin processing; Proteasome degradation pathway
Diagram labels: PWS region; AS region; Non-imprinted; AS IC; PWS IC; mim-conversion: Conversion of one component into another (e.g. prohormone - hormone); Full-length 5HT2C receptors; HTR2C pre-mRNA; Leptin mediated depolarisation of POMC neurons; mim-cleavage: The indicated component or pathway causes the following component or complex to break; SNORD115; Development of hypothalamic anorexigenic circuits; Gene product; Metabolites; Pathway; Protein (138-150); RB signalling; Specifies a protein and the position in the full-length protein of the part involved here; Gene or gene product; Small molecule, chemical or metabolite; Refers to an existing pathway that is involved; Luteinizing hormone; Follicle stimulating hormone
Literature for components:
- NKB: PMID 25957321, 21914775
- SNORD116@: PMID 27941249
- Magel2: PMID 15649943, 23341784, 27288456, 25002992
- Gabrb3: PMID 28009282, 9108119
- Ins2: PMID 8019699, 27941249
- SNORD115@: PMID 27931246
- Ndn: PMID 15649943, 9971736, 18930956
- Ube3a: PMID 28074012
- Mkrn3: PMID 25957321
- Oca2: PMID 28009282
References:
- Mercer RE et al. (2013) Magel2 is required for leptin-mediated depolarization of POMC neurons in the hypothalamic arcuate nucleus in mice. PLoS Genet. PMID 23341784
- Maillard J et al. (2016) Loss of Magel2 impairs the development of hypothalamic Anorexigenic circuits. Hum Mol Genet. PMID 27288456
- Burnett LC et al. (2017) Deficiency in prohormone convertase PC1 impairs prohormone processing in Prader-Willi Syndrome J Clin Invest. PMID 27941249
- Donnelly MP et al. (2012) A global view of the OCA2-HERC2 region and pigmentation. Hum Genet. PMID 22065085
- Bekker-Jensen S et al. (2010) HERC2 coordinates ubiquitin-dependent assembly of DNA repair factors on damaged chromosomes. Nat Cell Biol. PMID 20023648
- mRNA splicing - major pathway Reactome; R-HSA-72163.2. Reactome R-HSA-72163
- Colmers WF et al. (2013) Leptin signaling defects in a mouse model of Prader-Willi syndrome: An orphan genetic obesity syndrome no more? Rare Dis. PMID 25002992
- Brange J et al. (1993) Insulin structure and stability. Pharm Biotechnol. PMID 8019699
- Gamell C et al. (2017) Reduced abundance of the E3 ubiquitin ligase E6AP contributes to decreased expression of the INK4/ARF locus in non-small cell lung cancer. Sci Signal. PMID 28074012
- Homanics GE et al. (1997) Mice devoid of gamma-aminobutyrate type A receptor beta3 subunit have epilepsy, cleft palate, and hypersensitive behavior. Proc Natl Acad Sci U S A. PMID 9108119
- Ehrhart F et al. (2018) Prader-Willi Syndrome and Angelman Syndrome: Visualisation of the molecular pathways for two chromosomal disorders World J Biol Psychiatry. PMID 29425059
- Navarro VM et al. (2011) Regulation of NKB pathways and their roles in the control of Kiss1 neurons in the arcuate nucleus of the male mouse. Endocrinology. PMID 21914775
- Burns CM et al. (1997) Regulation of serotonin-2C receptor G-protein coupling by RNA editing. Nature. PMID 9153397
- Garfield AS et al. (2016) Increased alternate splicing of Htr2c in a mouse model for Prader-Willi syndrome leads disruption of 5HT2Creceptor mediated appetite. Mol Brain. PMID 27931246
- Abreu AP et al. (2015) A new pathway in the control of the initiation of puberty: the MKRN3 gene. J Mol Endocrinol. PMID 25957321
- Miller NL et al. (2009) Necdin, a Prader-Willi syndrome candidate gene, regulates gonadotropin-releasing hormone neurons during development. Hum Mol Genet. PMID 18930956
- Lee S et al. (2005) Essential role for the Prader-Willi syndrome protein necdin in axonal outgrowth. Hum Mol Genet. PMID 15649943
- Kuroda S et al. (1999) Mammalian homologue of the Caenorhabditis elegans UNC-76 protein involved in axonal outgrowth is a protein kinase C zeta-interacting protein. J Cell Biol. PMID 9971736
- Canton H et al. (1996) Identification, molecular cloning, and distribution of a short variant of the 5-hydroxytryptamine2C receptor produced by alternative splicing. Mol Pharmacol. PMID 8863824
- Delahanty RJ et al. (2016) Beyond Epilepsy and Autism: Disruption of GABRB3 Causes Ocular Hypopigmentation. Cell Rep. PMID 28009282